A KEGG organism pathway
Organism: Oryctolagus cuniculus (rabbit) (Eukaryotes > Animals > Mammals > Lagomorpha)
Derived from the reference map by orthology, which does not show that the pathway is active here.

## Interactions and regulation (reference wiring, genes placed by orthology)
* Key: -> activation, -| inhibition, => induced expression, =| repressed expression, --- binding, -+- dissociation, ..> indirect effect, -/- lost interaction, ... state change.
* 100340625 [CDKN2A] -| MDM2
* MDM2 -| TP53
* TP53 => FAS; BAX; BAK1; 103349392 [PMAIP1]; BBC3 (missing interaction)
* FASLG -> FAS
* FAS -> FADD
* FADD -> CASP8
* CASP8 -> CASP3; BID
* CASP8 -> ATM; TP53 (phosphorylation)
* ATM -> TP53 (phosphorylation)
* ERBB2 -> PIK3CA group (PIK3CA, PIK3CB, PIK3CD, PIK3R3, PIK3R1)
* ERBB2 -> MAPK1/MAPK3 (indirect effect)
* PIK3CA group -> PDPK1
* PDPK1 -> AKT2/AKT3/AKT1
* AKT2/AKT3/AKT1 -> CDKN1A (phosphorylation)
* AKT2/AKT3/AKT1 -| BAD; CASP9 (phosphorylation)
* AKT2/AKT3/AKT1 -> BIRC2 group (BIRC2, BIRC3, XIAP, BIRC5, 100345253 [XIAP]) (indirect effect)
* BIRC2 group -| CASP3; CASP9
* CASP9 -> CASP3
* CDKN1A -| CASP3; MAP3K5
* BAD -| BCL2L1; BCL2
* BCL2 -| BAX; BAK1
* BCL2L1 -| BAX; BAK1
* MAPK1/MAPK3 -| BAD (phosphorylation)
* CYCS group (CYCS, 100341050 [CYC], 100341515 [CYC], 100351037 [CYC], 100353673 [CYC], 100354468 [CYC], 100354724 [CYC], 100355084 [CYC], 100357329 [CYC], 100357840 [CYC], 103347723 [CYC], 103351673 [CYC], 108175836 [CYC], 108177422 [CYC], 108178730 [CYC], 127483320 [CYC]) --- APAF1
* the complex of APAF1 + CYCS group -> CASP9
* 103349392 [PMAIP1] -| BCL2L1; BCL2
* BBC3 -| BCL2L1; BCL2

## Genes
* MGST3 (100008879): microsomal glutathione S-transferase 3 [K00799; EC 2.5.1.18]
* GSTM2 (100009073): glutathione S-transferase mu 2 (muscle) [K00799; EC 2.5.1.18]
* 100328910: glutathione S-transferase alpha I [K00799; EC 2.5.1.18]
* 100328911: glutathione S-transferase Yc [K00799; EC 2.5.1.18]
* 100338194: glutathione S-transferase theta-1 [K00799; EC 2.5.1.18]
* 100338449: glutathione S-transferase theta-2B [K00799; EC 2.5.1.18]
* GSTO2 (100339842): glutathione S-transferase omega-2 [K00799; EC 2.5.1.18]
* 100339996: glutathione S-transferase Mu 1-like [K00799; EC 2.5.1.18]
* 100340711: glutathione S-transferase theta-1-like [K00799; EC 2.5.1.18]
* MGST1 (100340829): microsomal glutathione S-transferase 1 [K00799; EC 2.5.1.18]
* GSTT4 (100340967): glutathione S-transferase theta-4 [K00799; EC 2.5.1.18]
* 100341104: glutathione S-transferase Yc [K00799; EC 2.5.1.18]
* GSTA4 (100341622): glutathione S-transferase A4 [K00799; EC 2.5.1.18]
* GSTO1 (100349021): glutathione S-transferase omega 1 [K00799; EC 2.5.1.18]
* 100353174: glutathione S-transferase 3 [K00799; EC 2.5.1.18]
* 100353428: glutathione S-transferase Yc [K00799; EC 2.5.1.18]
* 100353681: glutathione S-transferase alpha I [K00799; EC 2.5.1.18]
* 100353927: glutathione S-transferase alpha I [K00799; EC 2.5.1.18]
* 100354186: glutathione S-transferase Yc [K00799; EC 2.5.1.18]
* 100354436: glutathione S-transferase A4 [K00799; EC 2.5.1.18]
* GSTM3 (100356052): glutathione S-transferase mu 3 [K00799; EC 2.5.1.18]
* 100356307: glutathione S-transferase Mu 1 [K00799; EC 2.5.1.18]
* 100357148: glutathione S-transferase Yb-3 [K00799; EC 2.5.1.18]
* 100357403: glutathione S-transferase Yb-3-like [K00799; EC 2.5.1.18]
* 100357917: glutathione S-transferase Mu 1 [K00799; EC 2.5.1.18]
* GSTM4 (100358177): glutathione S-transferase Mu 1 [K00799; EC 2.5.1.18]
* MGST2 (103350707): microsomal glutathione S-transferase 2 [K00799; EC 2.5.1.18]
* 127490035: glutathione S-transferase Yc-like isoform X1 [K00799; EC 2.5.1.18]
* PIK3CA (100337822): phosphatidylinositol-4,5-bisphosphate 3-kinase catalytic subunit alpha [K00922; EC 2.7.1.153]
* PIK3CB (100345181): phosphatidylinositol-4,5-bisphosphate 3-kinase catalytic subunit beta [K00922; EC 2.7.1.153]
* PIK3CD (100348663): phosphatidylinositol-4,5-bisphosphate 3-kinase catalytic subunit delta [K00922; EC 2.7.1.153]
* APAF1 (103348383): apoptotic protease-activating factor [K02084]
* BAD (100358587): BCL2 associated agonist of cell death [K02158]
* BAX (100355675): BCL2 associated X, apoptosis regulator [K02159]
* BCL2 (103349397): BCL2, apoptosis regulator [K02161]
* CASP3 (100008840): caspase 3 [K02187; EC 3.4.22.56]
* REV3L (100359215): REV3 like, DNA directed polymerase zeta catalytic subunit [K02350; EC 2.7.7.7]
* FADD (103346753): Fas associated via death domain [K02373]
* PIK3R3 (100345250): phosphatidylinositol 3-kinase regulatory subunit gamma [K02649]
* PIK3R1 (100357841): phosphoinositide-3-kinase regulatory subunit 1 [K02649]
* TOP2B (100351427): DNA topoisomerase 2-beta isoform X1 [K03164; EC 5.6.2.2]
* TOP2A (100357676): DNA topoisomerase 2-alpha isoform X1 [K03164; EC 5.6.2.2]
* POLH (100357494): DNA polymerase eta [K03509; EC 2.7.7.7]
* MAPK1 (100347345): mitogen-activated protein kinase 1 [K04371; EC 2.7.11.24]
* MAPK3 (100348561): mitogen-activated protein kinase 3 [K04371; EC 2.7.11.24]
* FASLG (100344073): Fas ligand [K04389]
* FAS (100008609): Fas cell surface death receptor [K04390]
* CASP8 (100348477): caspase 8 [K04398; EC 3.4.22.61]
* CASP9 (100101592): caspase 9 [K04399; EC 3.4.22.62]
* MAP3K5 (100340498): mitogen-activated protein kinase kinase kinase 5 [K04426; EC 2.7.11.25]
* TP53 (100009292): tumor protein p53 [K04451]
* AKT2 (100342852): AKT serine/threonine kinase 2 [K04456; EC 2.7.11.1]
* AKT3 (100353706): AKT serine/threonine kinase 3 [K04456; EC 2.7.11.1]
* AKT1 (127486116): RAC-alpha serine/threonine-protein kinase isoform X1 [K04456; EC 2.7.11.1]
* BCL2L1 (100008875): BCL2 like 1 [K04570]
* XIAP (100328700): X-linked inhibitor of apoptosis [K04725; EC 2.3.2.27]
* 100345253: E3 ubiquitin-protein ligase XIAP-like [K04725; EC 2.3.2.27]
* BID (100355991): BH3 interacting domain death agonist [K04726]
* ATM (100349299): ATM serine/threonine kinase [K04728; EC 2.7.11.1]
* ERBB2 (100009554): erb-b2 receptor tyrosine kinase 2 [K05083; EC 2.7.10.1]
* ABCC2 (100343242): ATP binding cassette subfamily [K05666]
* PDPK1 (100347954): 3-phosphoinositide dependent protein kinase 1 [K06276; EC 2.7.11.1]
* 100340625: cyclin-dependent kinase inhibitor 2A [K06621]
* CDKN1A (100348489): cyclin dependent kinase inhibitor 1A [K06625]
* MDM2 (100340389): MDM2 proto-oncogene [K06643; EC 2.3.2.27]
* BIRC5 (103346801): baculoviral IAP repeat containing 5 [K08731]
* MLH1 (100337912): mutL homolog 1 [K08734]
* MSH2 (103347805): mutS homolog 2 [K08735]
* MSH3 (100337807): mutS homolog 3 [K08736]
* MSH6 (100351645): mutS homolog 6 [K08737]
* 100341050: cytochrome c-like [K08738]
* CYCS (100341175): cytochrome c [K08738]
* 100341515: cytochrome c-like [K08738]
* 100351037: cytochrome c-like [K08738]
* 100353673: cytochrome c [K08738]
* 100354468: cytochrome c-like [K08738]
* 100354724: cytochrome c-like [K08738]
* 100355084: cytochrome c [K08738]
* 100357329: cytochrome c [K08738]
* 100357840: cytochrome c-like [K08738]
* 103347723: cytochrome c-like [K08738]
* 103351673: cytochrome c-like [K08738]
* 108175836: cytochrome c [K08738]
* 108177422: cytochrome c-like [K08738]
* 108178730: cytochrome c-like [K08738]
* 127483320: cytochrome c [K08738]
* 103349392: phorbol-12-myristate-13-acetate-induced protein 1 [K10131]
* BBC3 (100357703): BCL2 binding component 3 [K10132]
* BRCA1 (100347269): BRCA1, DNA repair associated [K10605; EC 2.3.2.27]
* XPA (108178030): XPA, DNA damage recognition and repair factor [K10847]
* ERCC1 (100348713): ERCC excision repair 1, endonuclease non-catalytic subunit [K10849]
* BAK1 (100342046): BCL2 antagonist/killer 1 [K14021]
* SLC31A1 (100349206): solute carrier family 31 (copper transporter), member 1 [K14686]
* BIRC2 (100338118): baculoviral IAP repeat containing 2 [K16060]
* BIRC3 (100340120): baculoviral IAP repeat containing 3 [K16060]
* ATP7A (100343248): copper-transporting ATPase 1 isoform X1 [K17686; EC 7.2.2.8]
* ATP7B (100344865): copper-transporting ATPase 2 isoform X3 [K17686; EC 7.2.2.8]
* GSTP1 (100342268): glutathione S-transferase pi 1 [K23790; EC 2.5.1.18]

Name of this pathway: Platinum drug resistance - Oryctolagus cuniculus (rabbit)
KEGG pathway ocu01524
Class: Human Diseases > Drug resistance: antineoplastic

Platinum-based drugs cisplatin, carboplatin and oxaliplatin are widely used in the therapy of solid malignancies, including testicular, ovarian, head and neck, colorectal, bladder and lung cancers. The mechanism of action of Platinum-based drugs involves covalent binding to purine DNA bases, which primarily leads to cellular apoptosis. Their clinical success is, however, limited due to severe side effects and intrinsic or acquired resistance to the treatment. Platinum resistance could arise from decreased drug influx, increased drug efflux, intracellular detoxification by glutathione, etc., decreased binding (e.g., due to high intracellular pH), increased DNA repair, decreased mismatch repair, defective apoptosis, and altered oncogene expression.

## Related pathways
* Nucleotide excision repair; Mismatch repair; ErbB signaling pathway; Cell cycle; p53 signaling pathway; Apoptosis

## References
* Siddik ZH. Cisplatin: mode of cytotoxic action and molecular basis of resistance. Oncogene 22:7265-79 (2003) doi:10.1038/sj.onc.1206933
* Martinez-Balibrea E et al. Tumor-Related Molecular Mechanisms of Oxaliplatin Resistance. Mol Cancer Ther 14:1767-76 (2015) doi:10.1158/1535-7163.MCT-14-0636
* Kelland L. The resurgence of platinum-based cancer chemotherapy. Nat Rev Cancer 7:573-84 (2007) doi:10.1038/nrc2167
* Dilruba S and Kalayda GV. Platinum-based drugs: past, present and future. Cancer Chemother Pharmacol 77:1103-24 (2016) doi:10.1007/s00280-016-2976-z
* Lu HP and Chao CC. Cancer cells acquire resistance to anticancer drugs: an update. Biomed J 35:464-72 (2012) doi:10.4103/2319-4170.104411
* Koster R et al. Unravelling mechanisms of cisplatin sensitivity and resistance in testicular cancer. Expert Rev Mol Med 15:e12 (2013) doi:10.1017/erm.2013.13
* Galluzzi L et al. Molecular mechanisms of cisplatin resistance. Oncogene 31:1869-83 (2012) doi:10.1038/onc.2011.384
* Stewart DJ. Mechanisms of resistance to cisplatin and carboplatin. Crit Rev Oncol Hematol 63:12-31 (2007) doi:10.1016/j.critrevonc.2007.02.001
* Koberle B et al. Cisplatin resistance: preclinical findings and clinical implications. Biochim Biophys Acta 1806:172-82 (2010) doi:10.1016/j.bbcan.2010.07.004
* Jacobsen C and Honecker F. Cisplatin resistance in germ cell tumours: models and mechanisms. Andrology 3:111-21 (2015) doi:10.1111/andr.299
* Fraser M et al. Chemoresistance in human ovarian cancer: the role of apoptotic regulators. Reprod Biol Endocrinol 1:66 (2003) doi:10.1186/1477-7827-1-66
* Sousa GF et al. Carboplatin: molecular mechanisms of action associated with chemoresistance. Braz J Pharm Sci 50:693-701 (2014) doi:10.1590/S1984-82502014000400004
* Galluzzi L et al. Systems biology of cisplatin resistance: past, present and future. Cell Death Dis 5:e1257 (2014) doi:10.1038/cddis.2013.428
* Dasari S and Tchounwou PB. Cisplatin in cancer therapy: molecular mechanisms of action. Eur J Pharmacol 740:364-78 (2014) doi:10.1016/j.ejphar.2014.07.025
* Basu A and Krishnamurthy S. Cellular responses to Cisplatin-induced DNA damage. J Nucleic Acids 2010:201367 (2010) doi:10.4061/2010/201367
* Chaudhry P and Asselin E. Resistance to chemotherapy and hormone therapy in endometrial cancer. Endocr Relat Cancer 16:363-80 (2009) doi:10.1677/ERC-08-0266
* Li X et al. beta-elemene sensitizes hepatocellular carcinoma cells to oxaliplatin by preventing oxaliplatin-induced degradation of copper transporter 1. Sci Rep 6:21010 (2016) doi:10.1038/srep21010
* Safaei R and Howell SB. Copper transporters regulate the cellular pharmacology and sensitivity to Pt drugs. Crit Rev Oncol Hematol 53:13-23 (2005) doi:10.1016/j.critrevonc.2004.09.007
